Organism: Cercocebus atys. Proteins placed by automatic annotation (unreviewed entries).

Other members. Genes: ENSCATG00000006272.1 (A0A2K5KKU9), ENSCATG00000014597.1 (A0A2K5KTC2), ENSCATG00000018308.1 (A0A2K5KY83), ENSCATG00000019413.1 (A0A2K5KZN7), ENSCATG00000020353.1 (A0A2K5L0P6), ENSCATG00000031429.1 (A0A2K5LPJ0), ENSCATG00000031532.1 (A0A2K5LQB4), ENSCATG00000031650.1 (A0A2K5LQX4), ENSCATG00000032208.1 (A0A2K5LUD1), ENSCATG00000033437.1 (A0A2K5M288), ENSCATG00000033747.1 (A0A2K5M405), ENSCATG00000034062.1 (A0A2K5M611), ENSCATG00000034438.1 (A0A2K5M8B7), ENSCATG00000036520.1 (A0A2K5MLV3), ENSCATG00000036585.1 (A0A2K5MM89), ENSCATG00000038356.1 (A0A2K5MYM5), ENSCATG00000040773.1 (A0A2K5NEG4), ENSCATG00000041529.1 (A0A2K5NJC6), ENSCATG00000041587.1 (A0A2K5NK40), ENSCATG00000041670.1 (A0A2K5NKE1), ENSCATG00000042585.1 (A0A2K5NR84), ENSCATG00000043678.1 (A0A2K5NXK3)

Pathway: oxidative phosphorylation (energy metabolism) in Cercocebus atys.
